A KEGG organism pathway
Organism: Dendrobates tinctorius (dyeing poison frog) (Eukaryotes > Animals > Amphibians > Anura)
Projected from a reference pathway through KEGG orthologs, so not all of it need apply to this organism.

[Interactions and regulation (reference wiring, genes placed by orthology)]
* The complex of EEA1 + RAB5A group (RAB5A, RAB5B, RAB5C, 141054280 [RAB5B]) binds PIK3C3.
* The complex of DYNC1H1 group (DYNC1H1, DYNC2H1, DYNC1I2, DYNC1I1) + RAB7A/RAB7B/141101627 [RAB7A] + RILP binds the complex of TUBA3E/141049244 [TUBA]/141049245 [TUBA] + TUBB group (TUBB, TUBB6, TUBB4B, TUBB1, TUBB3, 141052829 [TUBB], 141075427 [TUBB]).
* TUBA3E/141049244 [TUBA]/141049245 [TUBA] binds TUBB group.

[Genes]
* PIK3C3 (141101005): phosphatidylinositol 3-kinase [K00914; EC 2.7.1.137]
* PIKFYVE (141067749): 1-phosphatidylinositol-3-phosphate 5-kinase [K00921; EC 2.7.1.150]
* PIK3CA (141092552): phosphatidylinositol-4,5-bisphosphate 3-kinase catalytic subunit alpha/beta/delta [K00922; EC 2.7.1.153]
* PIK3CB (141095338): phosphatidylinositol-4,5-bisphosphate 3-kinase catalytic subunit alpha/beta/delta [K00922; EC 2.7.1.153]
* PIK3CD (141097657): phosphatidylinositol-4,5-bisphosphate 3-kinase catalytic subunit alpha/beta/delta [K00922; EC 2.7.1.153]
* 141050873: cathepsin G [K01319; EC 3.4.21.20]
* CTSB (141098525): cathepsin B [K01363; EC 3.4.22.1]
* 141098889: cathepsin L-like proteinase [K01365; EC 3.4.22.15]
* CTSS (141083048): cathepsin S [K01368; EC 3.4.22.27]
* CTSK (141083045): cathepsin K [K01371; EC 3.4.22.38]
* 141083046: cathepsin K [K01371; EC 3.4.22.38]
* DNM1 (141046602): dynamin 1/3 [K01528; EC 3.6.5.5]
* ATP6V1H (141096904): V-type H+-transporting ATPase subunit H [K02144]
* 141055625: V-type H+-transporting ATPase subunit A [K02145; EC 7.1.2.2]
* ATP6V1A (141091464): V-type H+-transporting ATPase subunit A [K02145; EC 7.1.2.2]
* ATP6V0D2 (141053180): V-type H+-transporting ATPase subunit d [K02146]
* ATP6V0D1 (141089710): V-type H+-transporting ATPase subunit d [K02146]
* ATP6V1B1 (141058878): V-type H+-transporting ATPase subunit B [K02147]
* ATP6V1B2 (141060772): V-type H+-transporting ATPase subunit B [K02147]
* ATP6V1C2 (141083798): V-type H+-transporting ATPase subunit C [K02148]
* ATP6V1C1 (141101217): V-type H+-transporting ATPase subunit C [K02148]
* ATP6V1D (141082833): V-type H+-transporting ATPase subunit D [K02149]
* ATP6V1E1 (141048494): V-type H+-transporting ATPase subunit E [K02150]
* ATP6V1F (141092892): V-type H+-transporting ATPase subunit F [K02151]
* 141051782: V-type H+-transporting ATPase subunit G [K02152]
* ATP6V1G3 (141086013): V-type H+-transporting ATPase subunit G [K02152]
* ATP6V1G1 (141101633): V-type H+-transporting ATPase subunit G [K02152]
* 141056126: V-type H+-transporting ATPase subunit e [K02153]
* ATP6V0E1 (141088965): V-type H+-transporting ATPase subunit e [K02153]
* ATP6V0A4 (141048463): V-type H+-transporting ATPase subunit a [K02154]
* 141048581: V-type H+-transporting ATPase subunit a [K02154]
* ATP6V0A1 (141086370): V-type H+-transporting ATPase subunit a [K02154]
* ATP6V0A2 (141098365): V-type H+-transporting ATPase subunit a [K02154]
* ATP6V0C (141057074): V-type H+-transporting ATPase 16kDa proteolipid subunit [K02155]
* PIK3R2 (141048937): phosphoinositide-3-kinase regulatory subunit alpha/beta/delta [K02649]
* PIK3R3 (141078203): phosphoinositide-3-kinase regulatory subunit alpha/beta/delta [K02649]
* PIK3R1 (141097154): phosphoinositide-3-kinase regulatory subunit alpha/beta/delta [K02649]
* ATP6V0B (141078199): V-type H+-transporting ATPase 21kDa proteolipid subunit [K03661]
* ATP6AP1 (141046664): V-type H+-transporting ATPase S1 subunit [K03662]
* 141087691: V-type H+-transporting ATPase S1 subunit [K03662]
* 141075417: complement C3-like [K03990]
* 141088734: mannose-binding lectin [K03991]
* RAC1 (141047744): Ras-related C3 botulinum toxin substrate 1 [K04392]
* DCTN1 (141075719): dynactin 1 [K04648]
* CFTR (141087669): cystic fibrosis transmembrane conductance regulator [K05031; EC 5.6.1.6]
* 141075852: toll-like receptor 1 [K05398]
* TAP1 (141051723): ATP-binding cassette, subfamily B (MDR/TAP), member 2 [K05653; EC 7.4.2.14]
* TAP2 (141051724): ATP-binding cassette, subfamily B (MDR/TAP), member 3 [K05654; EC 7.4.2.14]
* 141052614: actin beta/gamma 1 [K05692]
* ACTB (141067720): actin beta/gamma 1 [K05692]
* ACTG1 (141073186): actin beta/gamma 1 [K05692]
* ITGB1 (141095591): integrin beta 1 [K05719]
* SYK (141089063): spleen tyrosine kinase [K05855; EC 2.7.10.2]
* CD36 (141054132): CD36 antigen [K06259]
* ITGB2 (141054291): integrin beta 2 [K06464]
* ITGA2 (141096680): integrin alpha 2 [K06481]
* ITGA5 (141049648): integrin alpha 5 [K06484]
* ITGAV (141046541): integrin alpha V [K06487]
* ITGB3 (141096005): integrin beta 3 [K06493]
* 141049135: CD63 antigen [K06497]
* CD63 (141076135): CD63 antigen [K06497]
* LAMP2 (141050909): lysosomal-associated membrane protein 1/2 [K06528]
* LAMP1 (141076180): lysosomal-associated membrane protein 1/2 [K06528]
* MSR1 (141096791): macrophage scavenger receptor 1 [K06558]
* PLA2R1 (141049350): mannose receptor, C type [K06560]
* MRC1 (141095672): mannose receptor, C type [K06560]
* 141095885: mannose receptor, C type [K06560]
* MRC2 (141095999): mannose receptor, C type [K06560]
* ITGB5 (141054999): integrin beta 5 [K06588]
* 141048392: class I histocompatibility antigen, F10 alpha chain-like isoform X1 [K06751]
* 141048423: class I histocompatibility antigen, F10 alpha chain-like isoform X1 [K06751]
* SEC61G (141052752): protein transport protein SEC61 subunit gamma and related proteins [K07342]
* TUBA3E (141046677): tubulin alpha-3E chain [K07374]
* 141049244: tubulin alpha-2/alpha-4 chain [K07374]
* 141049245: tubulin alpha-1A chain-like [K07374]
* TUBB (141051846): tubulin beta [K07375]
* 141052829: tubulin beta [K07375]
* TUBB6 (141053862): tubulin beta [K07375]
* TUBB4B (141068191): tubulin beta [K07375]
* 141075427: tubulin beta [K07375]
* TUBB1 (141096069): tubulin beta [K07375]
* TUBB3 (141096984): tubulin beta [K07375]
* RAC2 (141088309): Ras-related C3 botulinum toxin substrate 2 [K07860]
* RAB27A (141084021): Ras-related protein Rab-27A [K07885]
* RAB27B (141048357): Ras-related protein Rab-27B [K07886]
* RAB5A (141083759): Ras-related protein Rab-5A [K07887]
* 141054280: Ras-related protein Rab-5B [K07888]
* RAB5B (141055569): Ras-related protein Rab-5B [K07888]
* RAB5C (141086377): Ras-related protein Rab-5C [K07889]
* RAB7A (141088841): Ras-related protein Rab-7A [K07897; EC 3.6.5.2]
* 141101627: Ras-related protein Rab-7A [K07897; EC 3.6.5.2]
* RAB7B (141099123): Ras-related protein Rab-7B [K07898]
* CYBA (141058742): cytochrome b-245, alpha polypeptide [K08009]
* NCF2 (141085768): neutrophil cytosolic factor 2 [K08010]
* NCF1 (141088704): neutrophil cytosolic factor 1 [K08011]
* NCF4 (141088318): neutrophil cytosolic factor 4 [K08012]
* CANX (141083647): calnexin [K08054]
* 141076250: calreticulin [K08057]
* CALR (141099289): calreticulin [K08057]
* PIK3R4 (141084538): phosphoinositide-3-kinase, regulatory subunit 4 [K08333; EC 2.7.11.1]
* BECN1 (141086348): beclin [K08334]
* ATG12 (141082568): ubiquitin-like protein ATG12 [K08336]
* ATG7 (141088243): ubiquitin-like modifier-activating enzyme ATG7 [K08337]
* ATG5 (141089582): autophagy-related protein 5 [K08339]
* 141051379: GABA(A) receptor-associated protein [K08341]
* GABARAP (141076768): GABA(A) receptor-associated protein [K08341]
* GABARAPL2 (141097628): GABA(A) receptor-associated protein [K08341]
* ATG4C (141048734): cysteine protease ATG4 [K08342; EC 3.4.22.-]
* ATG4A (141050930): cysteine protease ATG4 [K08342; EC 3.4.22.-]
* ATG4B (141095268): cysteine protease ATG4 [K08342; EC 3.4.22.-]
* ATG4D (141099319): cysteine protease ATG4 [K08342; EC 3.4.22.-]
* ATG3 (141076364): ubiquitin-like-conjugating enzyme ATG3 [K08343]
* STX7 (141098453): syntaxin 7 [K08488]
* STX18 (141088432): syntaxin 18 [K08492]
* SNAP23 (141098487): synaptosomal-associated protein 23 [K08508]
* VAMP7 (141048068): vesicle-associated membrane protein 7 [K08515]
* SEC22B (141092315): vesicle transport protein SEC22 [K08517]
* SEC61B (141099707): protein transport protein SEC61 subunit beta [K09481]
* 141088648: mannose-binding protein A-like isoform X1 [K10068]
* M6PR (141049758): cation-dependent mannose-6-phosphate receptor [K10089]
* 141082864: toll-like receptor 2 [K10159]
* CD14 (141083688): toll-like receptor 2 [K10159]
* TLR2 (141090480): toll-like receptor 2 [K10159]
* TLR4 (141087550): toll-like receptor 4 [K10160]
* 141075847: toll-like receptor 6 [K10169]
* DYNC1H1 (141092097): dynein cytoplasmic 1 heavy chain [K10413]
* DYNC2H1 (141069065): dynein cytoplasmic 2 heavy chain [K10414]
* DYNC1I2 (141049415): dynein cytoplasmic 1 intermediate chain [K10415]
* DYNC1I1 (141095783): dynein cytoplasmic 1 intermediate chain [K10415]
* DYNC2LI1 (141077336): dynein cytoplasmic 2 light intermediate chain [K10417]
* DYNLL2 (141047435): dynein light chain LC8-type [K10418]
* DYNLL1 (141096243): dynein light chain LC8-type [K10418]
* DYNLRB1 (141059142): dynein light chain roadblock-type [K10419]
* DYNLRB2 (141096164): dynein light chain roadblock-type [K10419]
* DYNLT3 (141080632): dynein light chain Tctex-type 1/3 [K10420]
* DYNLT1 (141089356): dynein light chain Tctex-type 1/3 [K10420]
* DCTN2 (141091307): dynactin 2 [K10424]
* DCTN3 (141060445): dynactin 3 [K10425]
* DCTN4 (141083617): dynactin 4 [K10426]
* DCTN5 (141073021): dynactin 5 [K10427]
* DCTN6 (141047391): dynactin 6 [K10428]
* 141058384: microtubule-associated protein 1 light chain [K10435]
* MAP1LC3B (141058718): microtubule-associated protein 1 light chain [K10435]
* MAP1LC3A (141059143): microtubule-associated protein 1 light chain [K10435]
* MAP1LC3C (141072951): microtubule-associated protein 1 light chain [K10435]
* SEC61A1 (141088836): protein transport protein SEC61 subunit alpha [K10956]
* ANPEP (141084165): aminopeptidase N [K11140; EC 3.4.11.2]
* HGS (141100012): hepatocyte growth factor-regulated tyrosine kinase substrate [K12182]
* EEA1 (141058108): early endosome antigen 1 [K12478]
* NOS1 (141072975): nitric-oxide synthase, brain [K13240; EC 1.14.13.39]
* STX4 (141050797): syntaxin 4 [K13502]
* VAMP2 (141054326): vesicle-associated membrane protein 2 [K13504]
* VAMP1 (141056063): vesicle-associated membrane protein 2 [K13504]
* VAMP3 (141074181): vesicle-associated membrane protein 3 [K13505]
* STX12 (141076274): syntaxin 12/13 [K13813]
* CORO1A (141050735): coronin-1A [K13882]
* RILP (141080442): Rab-interacting lysosomal protein [K13883]
* SCARB1 (141060736): scavenger receptor class B, member 1 [K13885]
* 141046791: lysozyme C-1-like [K13915; EC 3.2.1.17]
* ACTR1A (141059679): centractin [K16575]
* ACTR10 (141098152): actin-related protein 10 [K16576]
* THBS1 (141082829): thrombospondin 1 [K16857]
* ATG16L1 (141095304): autophagy-related protein 16-1 [K17890]
* RUBCN (141100706): run domain Beclin-1 interacting and cysteine-rich containing protein [K19330]
* 141058603: Rab5 GDP/GTP exchange factor [K20131]
* RABGEF1 (141080380): Rab5 GDP/GTP exchange factor [K20131]
* OSBPL1A (141053778): oxysterol-binding protein-related protein 1/2 [K20174]
* OSBPL2 (141094915): oxysterol-binding protein-related protein 1/2 [K20174]
* VPS11 (141097817): vacuolar protein sorting-associated protein 11 [K20179]
* VPS16 (141067710): vacuolar protein sorting-associated protein 16 [K20180]
* VPS18 (141082761): vacuolar protein sorting-associated protein 18 [K20181]
* VPS33A (141098337): vacuolar protein sorting-associated protein 33A [K20182]
* VPS39 (141092002): Vam6/Vps39-like protein vacuolar protein sorting-associated protein 39 [K20183]
* VPS41 (141052703): vacuolar protein sorting-associated protein 41 [K20184]
* 141046682: vacuolar fusion protein MON1 [K20195]
* MON1A (141069377): vacuolar fusion protein MON1 [K20195]
* ATG16L2 (141051533): autophagy-related protein 16-2 [K20868]
* UVRAG (141051598): UV radiation resistance-associated gene protein [K21249]
* CYBB (141101418): NADPH oxidase 2 [K21421; EC 1.-.-.-]
* HVCN1 (141080262): voltage-gated hydrogen channel 1 [K22644]
* DNM2 (141099308): dynamin 2 [K23484; EC 3.6.5.5]
* CCZ1 (141047784): vacuolar fusion protein CCZ1, animal type [K27045]
* GAPVD1 (141101592): GTPase-activating protein and VPS9 domain-containing protein 1 [K27566]

The pathway described above: Phagosome - Dendrobates tinctorius (dyeing poison frog)
KEGG pathway dtc04145
Class: Cellular Processes > Transport and catabolism
